Organism: Skermanella aerolata. Proteins placed by automatic annotation (unreviewed entries).

Sub-pathway: S-adenosyl-L-methionine from L-methionine
Step 1 of 1: methionine adenosyltransferase (EC 2.5.1.6). Genes: metK2 (SAE02_22720, A0A512DNR0)
  L-methionine + ATP + H2O = S-adenosyl-L-methionine + phosphate + diphosphate [RHEA:21080]

Pathway: S-adenosyl-L-methionine biosynthesis (amino-acid biosynthesis) in Skermanella aerolata.
